Regulation of lipolysis in adipocytes - Callithrix jacchus (white-tufted-ear marmoset)
KEGG pathway cjc04923
Organism: Callithrix jacchus (white-tufted-ear marmoset) (Eukaryotes > Animals > Mammals > Primates)
Genes are placed on KEGG's reference pathway by orthology. The organism may not use every step.
Class: Organismal Systems > Endocrine system

Lipolysis in adipocytes, the hydrolysis of triacylglycerol (TAG) to release fatty acids (FAs) and glycerol for use by other organs as energy substrates, is a unique function of white adipose tissue. Lipolysis is under tight hormonal control. During fasting, catecholamines, by binding to Gs-coupled-adrenergic receptors (-AR), activate adenylate cyclase (AC) to increase cAMP and activate protein kinase A (PKA). PKA phosphorylates target protein such as hormone-sensitive lipase (HSL) and perilipin 1 (PLIN). PLIN phosphorylation is a key event in the sequential activation of TAG hydrolysis involving adipose triglyceride lipase (ATGL), HSL, and monoglyceride lipase (MGL). During the fed state, insulin, through activation of phosphodiesterase-3B (PDE-3B), inhibits catecholamine-induced lipolysis via the degradation of cAMP.

## Interactions and regulation (reference wiring, genes placed by orthology)
* Corticosterone indirectly induces expression of PNPLA2.
* PNPLA2 binds ABHD5.
* TSHB/CGA activates TSHR.
* TSHR activates GNAS/103787209 [GNAS].
* GNAS/103787209 [GNAS] activates ADCY1 group (ADCY1, ADCY2, ADCY3, ADCY4, ADCY5, ADCY6, ADCY7, ADCY8, ADCY9).
* ADCY1 group activates 3',5'-Cyclic AMP.
* 3',5'-Cyclic AMP activates PRKACG group (PRKACG, PRKACA, PRKACB, 100407753 [PKA], 100408115 [PKA], 100409206 [PKA], 118151333 [PKA]).
* PRKACG group activates PLIN1 and LIPE by phosphorylation.
* L-Adrenaline activates ADRB1/ADRB2/ADRB3.
* ADRB1/ADRB2/ADRB3 activates GNAS/103787209 [GNAS].
* L-Noradrenaline activates ADRB1/ADRB2/ADRB3.
* CIDEC binds PLIN1.
* FABP9/FABP4 binds Fatty acid.
* NPPA activates NPR1.
* NPR1 activates 3',5'-Cyclic GMP.
* 3',5'-Cyclic GMP activates PRKG1/PRKG2.
* PRKG1/PRKG2 activates PLIN1 and LIPE by phosphorylation.
* INS activates INSR.
* INSR activates IRS1/IRS2/IRS4.
* INSR indirectly activates PLAAT3.
* INSR indirectly represses expression of PNPLA2.
* PLAAT3 activates Arachidonate.
* IRS1/IRS2/IRS4 activates PIK3CB group (PIK3CB, PIK3CD, PIK3CA, PIK3R1, PIK3R2, PIK3R3).
* PIK3CB group indirectly activates AKT2/AKT3/AKT1.
* AKT2/AKT3/AKT1 activates PDE3B.
* Adenosine activates ADORA1.
* ADORA1 activates GNAI1/GNAI2/GNAI3.
* GNAI1/GNAI2/GNAI3 inhibits ADCY1 group.
* Prostaglandin E2 activates PTGER3.
* PTGER3 activates GNAI1/GNAI2/GNAI3.
* NPY activates NPY1R.
* NPY1R activates GNAI1/GNAI2/GNAI3.

## Genes
* PTGS1 (100393715): prostaglandin G/H synthase 1 [K00509; EC 1.14.99.1]
* PIK3CB (100391655): phosphatidylinositol 4,5-bisphosphate 3-kinase catalytic subunit beta isoform isoform X2 [K00922; EC 2.7.1.153]
* PIK3CD (100398849): phosphatidylinositol 4,5-bisphosphate 3-kinase catalytic subunit delta isoform isoform X1 [K00922; EC 2.7.1.153]
* PIK3CA (100403494): phosphatidylinositol 4,5-bisphosphate 3-kinase catalytic subunit alpha isoform [K00922; EC 2.7.1.153]
* MGLL (100414587): monoglyceride lipase isoform X1 [K01054; EC 3.1.1.23]
* PIK3R1 (100392639): phosphatidylinositol 3-kinase regulatory subunit alpha isoform X2 [K02649]
* PIK3R2 (100406689): phosphatidylinositol 3-kinase regulatory subunit beta [K02649]
* PIK3R3 (100414659): phosphatidylinositol 3-kinase regulatory subunit gamma isoform X2 [K02649]
* ADRB1 (100387664): beta-1 adrenergic receptor [K04141]
* ADRB2 (100414106): beta-2 adrenergic receptor isoform X1 [K04142]
* ADRB3 (100396232): beta-3 adrenergic receptor [K04143]
* NPY1R (100411611): neuropeptide Y receptor type 1 [K04204]
* TSHR (100407112): thyrotropin receptor isoform X1 [K04249]
* PTGER3 (108590441): prostaglandin E2 receptor EP3 subtype isoform X1 [K04260]
* ADORA1 (100394821): adenosine receptor A1 isoform X1 [K04265]
* PRKACG (100392123): LOW QUALITY PROTEIN: cAMP-dependent protein kinase catalytic subunit gamma [K04345; EC 2.7.11.11]
* PRKACA (100400737): LOW QUALITY PROTEIN: cAMP-dependent protein kinase catalytic subunit alpha [K04345; EC 2.7.11.11]
* PRKACB (100407692): cAMP-dependent protein kinase catalytic subunit beta isoform X1 [K04345; EC 2.7.11.11]
* 100407753: cAMP-dependent protein kinase catalytic subunit alpha [K04345; EC 2.7.11.11]
* 100408115: cAMP-dependent protein kinase catalytic subunit gamma-like [K04345; EC 2.7.11.11]
* 100409206: cAMP-dependent protein kinase catalytic subunit gamma-like [K04345; EC 2.7.11.11]
* 118151333: cAMP-dependent protein kinase catalytic subunit alpha-like [K04345; EC 2.7.11.11]
* AKT2 (100388080): RAC-beta serine/threonine-protein kinase isoform X1 [K04456; EC 2.7.11.1]
* AKT3 (100399039): RAC-gamma serine/threonine-protein kinase isoform X6 [K04456; EC 2.7.11.1]
* AKT1 (100404447): RAC-alpha serine/threonine-protein kinase isoform X1 [K04456; EC 2.7.11.1]
* INS (100393089): insulin [K04526]
* INSR (100403400): insulin receptor isoform X4 [K04527; EC 2.7.10.1]
* GNAI1 (100388113): guanine nucleotide-binding protein G(i) subunit alpha-1 [K04630]
* GNAI2 (100404474): guanine nucleotide-binding protein G(i) subunit alpha-2 isoform X1 [K04630]
* GNAI3 (100405745): guanine nucleotide-binding protein G(i) subunit alpha-3 isoform X1 [K04630]
* GNAS (100408515): guanine nucleotide-binding protein G(s) subunit alpha isoforms XLas isoform X2 [K04632]
* 103787209: guanine nucleotide-binding protein G(s) subunit alpha [K04632]
* NPY (100385471): pro-neuropeptide Y [K05232]
* TSHB (100385359): thyrotropin subunit beta isoform X1 [K05251]
* IRS2 (100404822): insulin receptor substrate 2 [K07187]
* LIPE (100387953): hormone-sensitive lipase isoform X1 [K07188; EC 3.1.1.79]
* PRKG1 (100388016): cGMP-dependent protein kinase 1 isoform X1 [K07376; EC 2.7.11.12]
* ADCY1 (100394265): adenylate cyclase type 1 [K08041; EC 4.6.1.1]
* ADCY2 (100385658): adenylate cyclase type 2 [K08042; EC 4.6.1.1]
* ADCY3 (100415165): adenylate cyclase type 3 isoform X1 [K08043; EC 4.6.1.1]
* ADCY4 (100415141): adenylate cyclase type 4 isoform X1 [K08044; EC 4.6.1.1]
* ADCY5 (100412782): adenylate cyclase type 5 isoform X1 [K08045; EC 4.6.1.1]
* ADCY6 (100406617): adenylate cyclase type 6 isoform X1 [K08046; EC 4.6.1.1]
* ADCY7 (100404620): adenylate cyclase type 7 isoform X1 [K08047; EC 4.6.1.1]
* ADCY8 (100404484): adenylate cyclase type 8 isoform X1 [K08048; EC 4.6.1.1]
* ADCY9 (100405403): adenylate cyclase type 9 isoform X2 [K08049; EC 4.6.1.1]
* CGA (100389264): glycoprotein hormones alpha chain precursor [K08522]
* FABP9 (100392503): fatty acid-binding protein 4, adipocyte [K08753]
* FABP4 (100392868): fatty acid-binding protein 4, adipocyte [K08753]
* PLIN1 (100407311): perilipin-1 [K08768]
* AQP7 (100386707): aquaporin-7 [K08771]
* PTGS2 (100407639): prostaglandin G/H synthase 2 [K11987; EC 1.14.99.1]
* NPR1 (100396371): atrial natriuretic peptide receptor 1 isoform X1 [K12323; EC 4.6.1.2]
* NPPA (100391353): natriuretic peptides A [K12334]
* PDE3B (100393923): cGMP-inhibited 3',5'-cyclic phosphodiesterase 3B isoform X8 [K13296; EC 3.1.4.17]
* ABHD5 (100389366): 1-acylglycerol-3-phosphate O-acyltransferase ABHD5 isoform X1 [K13699; EC 2.3.1.51]
* IRS1 (100387742): insulin receptor substrate 1 [K16172]
* PNPLA2 (100408814): patatin-like phospholipase domain-containing protein 2 [K16816; EC 3.1.1.3]
* PLAAT3 (103787289): phospholipase A and acyltransferase 3 isoform X5 [K16817; EC 3.1.1.32, 3.1.1.4]
* IRS4 (100410200): insulin receptor substrate 4 [K17446]
* PRKG2 (100384937): cGMP-dependent protein kinase 2 isoform X1 [K19477; EC 2.7.11.12]
* CIDEC (100400704): cell death activator CIDE-C [K25878]
